# Photosynthesis > photophosphorylation > ATP synthase complex > assembly > assembly factor (BFA3)

Organism: Lotus japonicus
Source: MapMan bin assignment (MapMan store resource 543)

Genes assigned to this bin (1):
- lotjagi3g1v0513200

Identifier: 1.1.9.3.3
Parent bin: Photosynthesis > photophosphorylation > ATP synthase complex > assembly
